# External stimuli response > salinity > SOS (Salt Overly Sensitive) signalling pathway > SOS3-SOS2 signalling > calcium-dependent regulatory protein (SCaBP8/CBL10)

Organism: Asparagus officinalis
Source: MapMan bin assignment (PLAZA 5.0)

Genes assigned to this bin (1):
- evm.TU.AsparagusV1_08.503.V1.1

Identifier: 26.6.1.1.3
Parent bin: External stimuli response > salinity > SOS (Salt Overly Sensitive) signalling pathway > SOS3-SOS2 signalling
